Organism: Medicago truncatula
Source: MapMan bin assignment (PLAZA 5.0)

Genes assigned to this bin (16):
Medtr2g090230, Medtr4g038310, Medtr6g091710, Medtr1g110690, Medtr8g074540, Medtr6g086635, Medtr7g096450, Medtr6g038150, Medtr7g098540, Medtr2g102030, Medtr6g091690, Medtr7g407010, Medtr4g012540, Medtr1g111210, Medtr4g081350, Medtr8g103540

MapMan bin: Vesicle trafficking > endocytic trafficking > ESCRT-mediated sorting > ESCRT-regulatory factor (ISTL)
Identifier: 22.4.1.5
Parent bin: Vesicle trafficking > endocytic trafficking > ESCRT-mediated sorting
